A pathway in Equus caballus.

Interactions (the order is not curated; it follows the arrows of the diagram):
1. [Oncogene induced senescence] [CYTOPLASM] -> HMGA1 [CYTOPLASM] (dashed line)
2. HMGA1 [CYTOPLASM] stimulates NAMPT [CYTOPLASM] (PMID 30778219)
3. [Fatty acid beta oxidation] [CYTOPLASM] -> NAD [CYTOPLASM]
4. [Fatty acid beta oxidation] [CYTOPLASM] <-> High proinflammatory SASP [CYTOPLASM] (PMID 30778219)
5. NAD [CYTOPLASM] => Nicotinamide [CYTOPLASM] (catalysed by PARP1 [CYTOPLASM], (SIRT1, SIRT2); PMID 20725615, 19052657)
6. NAD [CYTOPLASM] + Pyruvate [CYTOPLASM] <=> NADH [CYTOPLASM] + lactate [CYTOPLASM]
7. Nicotinamide [CYTOPLASM] => NMN [CYTOPLASM] (also taking part, side not shown in the drawing: PRPP [CYTOPLASM]; catalysed by NAMPT [CYTOPLASM])
8. NMN [CYTOPLASM] stimulates NAD [CYTOPLASM] (catalysed by NMNAT2 [CYTOPLASM])
9. NADH [CYTOPLASM] stimulates NAD/NADH [CYTOPLASM]
10. NAD/NADH [CYTOPLASM] -| PARP1 [CYTOPLASM] (PMID 27304503)
11. NAD/NADH [CYTOPLASM] -| ADP/ATP [CYTOPLASM] (PMID 30778219)
12. NAD/NADH [CYTOPLASM] stimulates ADP/ATP [CYTOPLASM]
13. NAD/NADH [CYTOPLASM] -| (SIRT5, SIRT3) (PMID 26686024)
14. PARP1 [CYTOPLASM] -| [Canonical NF-KB pathway] [CYTOPLASM] (PMID 21646373, 27304503)
15. [Canonical NF-KB pathway] [CYTOPLASM] stimulates (IL1B, IL6, IL8) (PMID 30778219)
16. [Canonical NF-KB pathway] [CYTOPLASM] stimulates High proinflammatory SASP [CYTOPLASM]
17. (IL1B, IL6, IL8) stimulates High proinflammatory SASP [CYTOPLASM] (PMID 30778219)
18. High proinflammatory SASP [CYTOPLASM] stimulates Pyruvate [CYTOPLASM]
19. High proinflammatory SASP [CYTOPLASM] stimulates [TCA cycle] [MITOCHONDRIA]
20. High proinflammatory SASP [CYTOPLASM] stimulates [Mitochondrial oxidative phosphorylation] [MITOCHONDRIA] (PMID 30778219)
21. High proinflammatory SASP [CYTOPLASM] stimulates Cell senescence [CYTOPLASM]
22. High proinflammatory SASP [CYTOPLASM] stimulates Promotion of cancer progression [CYTOPLASM] (PMID 30778219)
23. High proinflammatory SASP [CYTOPLASM] -> (SA-B-Gal, p21, p16) (PMID 30778219)
24. [TCA cycle] [MITOCHONDRIA] stimulates High proinflammatory SASP [CYTOPLASM]
25. Cell senescence [CYTOPLASM] -| MDH1 [CYTOPLASM] (PMID 27304503)
26. MDH1 [CYTOPLASM] -| NAD/NADH [CYTOPLASM] (PMID 22971926)
27. MDH1 [CYTOPLASM] stimulates Cell senescence [CYTOPLASM] (PMID 27304503, 22971926)
28. (SA-B-Gal, p21, p16) stimulates RB1 RNA [CYTOPLASM]
29. RB1 RNA [CYTOPLASM] stimulates [Glycolysis] [CYTOPLASM] (PMID 26009982)
30. RB1 RNA [CYTOPLASM] stimulates Growth arrest [CYTOPLASM]
31. [Glycolysis] [CYTOPLASM] stimulates NAD/NADH [CYTOPLASM]
32. ADP/ATP [CYTOPLASM] stimulates PRKAA1 [CYTOPLASM] (PMID 26890602, 30778219)
33. PRKAA1 [CYTOPLASM] -| ELAVL1 [CYTOPLASM]
34. PRKAA1 [CYTOPLASM] stimulates RELA [CYTOPLASM] (PMID 30778219)
35. PRKAA1 [CYTOPLASM] stimulates TP53 [CYTOPLASM]
36. ELAVL1 [CYTOPLASM] => (SA-B-Gal, p21, p16)
37. ELAVL1 [CYTOPLASM] => (SA-B-Gal, p21, p16) (PMID 26686024)
38. RELA [CYTOPLASM] stimulates High proinflammatory SASP [CYTOPLASM] (PMID 30778219)
39. TP53 [CYTOPLASM] -| SLC2A1 (PMID 27304503)
40. TP53 [CYTOPLASM] stimulates [Glycolysis] [CYTOPLASM] (PMID 27304503)
41. TP53 [CYTOPLASM] -| SLC2A4 (PMID 27304503)
42. TP53 [CYTOPLASM] stimulates (CCL27, IL-10, TNFA) (PMID 27304503)
43. TP53 [CYTOPLASM] -| p38 MAPK [CYTOPLASM]
44. TP53 [CYTOPLASM] -| PGM [CYTOPLASM]
45. TP53 [CYTOPLASM] -| G6PD [CYTOPLASM]
46. TP53 [CYTOPLASM] -| (IL1B, IL6, IL8) (PMID 26686024)
47. TP53 [CYTOPLASM] stimulates SCO2 [CYTOPLASM]
48. p38 MAPK [CYTOPLASM] stimulates [Canonical NF-KB pathway] [CYTOPLASM] (PMID 30778219)
49. PGM [CYTOPLASM] -| [Glycolysis] [CYTOPLASM] (PMID 26686024)
50. G6PD [CYTOPLASM] stimulates Pentose phospate pathway [CYTOPLASM] (PMID 26686024)
51. Pentose phospate pathway [CYTOPLASM] -> PRPP [CYTOPLASM]
52. SCO2 [CYTOPLASM] stimulates [Mitochondrial oxidative phosphorylation] [MITOCHONDRIA] (PMID 30778219)
53. (SIRT5, SIRT3) stimulates Cell senescence [CYTOPLASM] (PMID 26686024)
54. Mitochondrial dysfunction- associated senescence [CYTOPLASM] -| NAD/NADH [CYTOPLASM] (PMID 30778219)
55. OAA [CYTOPLASM] => Malate [CYTOPLASM] (catalysed by MDH1 [CYTOPLASM])
56. Malate [CYTOPLASM] -> Malate [MITOCHONDRIA]
57. Malate [MITOCHONDRIA] -> OAA [MITOCHONDRIA] (catalysed by MDH2 [MITOCHONDRIA])
58. OAA [MITOCHONDRIA] -> Aspartate [MITOCHONDRIA] (catalysed by GOT2 [MITOCHONDRIA])
59. Aspartate [MITOCHONDRIA] => Aspartate [MITOCHONDRIA]
60. Aspartate [MITOCHONDRIA] -> OAA [CYTOPLASM] (catalysed by GOT1 [CYTOPLASM])

Genes and proteins (24): RB1, G6PD, SLC2A4, SCO2, MDH2, GOT2, IL1B, HMGA1, SLC2A1, CCL27, ELAVL1, GOT1, SIRT5, IL6, RELA, NMNAT2, PARP1, SIRT1, SIRT2, PRKAA1, NAMPT, TP53, SIRT3, MDH1

Metabolites: NMN, Aspartate, Malate, OAA, PRPP, Pyruvate, lactate, PGM, NADH, NAD, Nicotinamide, IL8

This is the pathway: NAD metabolism in oncogene-induced senescence and mitochondrial dysfunction-associated senescence
Organism: Equus caballus. WikiPathways WP5046.
This pathway was inferred from Homo sapiens pathway WP5046.gpml (WP5046_r138850) with a 85.0% conversion rate.
Classified as: cellular senescence pathway; nicotinamide adenine dinucleotide metabolic pathway

The uppermost part of the pathway includes part of the general NAM salvage pathway in the cytosol as it is relevant to senescence-induced changes to NAD metabolism. In this pathway, NAD levels are maintained through recycling back to NAD from nicotinamide (NAM) and nicotinamide mononucleotide (NMN) (Braidy et al., 2019). The conversion from NAM to NMN is catalyzed by nicotinamide phosphoribosyltransferase (NAMPT), while the conversion from NMN to NAD is catalyzed by nicotinamide mononucleotide adenylyl transferases (NMNATs). Other sources, such as nicotinic acid (NA) and nicotinamid riboside (NR), are not shown here as they are not affected by senescence, at least from current research. OIS-specific interactions are highlighted in orange, while MiDAS-specific interactions are highlighted in purple. General interactions for both (or other senescent types) remain a black color.

The OIS pathway, induced by Ras singalling in this case, results in the upregulation of HMGA1, and stimulation of the NAMPT enzyme (Nacarelli et al., 2019). Resulting increased levels of NMN (the direct metabolite of NAMPT) translate to increased NAD levels, and a high NAD-NADH ratio. This leads to decreased ADP-ATP levels, which causes a decreased phosphorylated AMPK expression (Nacarelli et al., 2019). This interaction causes increased p38 and p65 activation, and increased NF-κB activity. The  NF-κB signalling pathway has been known to play a key role in the promotion of the proinflammatory SASP (Freund et al., 2011). Furthermore, this is correlated with increased expression of interleukins IL1B, IL6 and IL8, all key factors in the proinflammatory wave of the SASP. In addition, Nacarelli et al. (2019) found that the proinflammatory environment created as a result of the increased NAD-NADH ratio leads to acceleration of cancer progression. NAMPT upregulation through HMGA1 also resulted in the expression of senescence markers SA-ß-gal, p16 and p21. The resulting phenotype from this high NAD-NADH ratio is a high proinflammatory SASP.  

Malate is another important metabolite in redox reactions and in many senescence types, including OIS and MiDAS. Of interest to NAD metabolism is the malate-aspartate shuttle, where NADH is transferred from the cytosol to the mitochondrial matrix through malate dehydrogenase 1 (MDH1) (Lee et al., 2012). In senescence, levels of MDH1 decrease. On the other hand, decreased activity of MDH1 can induce a senescence response. This reduction in MDH1 activity results in a decreased cytosolic NAD-NADH. Lastly, this inhibition may result in loss of cell proliferation due to the requirement of aspartate synthesis in response to inhibition of the electron transport chain (Birsoy et al., 2015).

Mitochondrial dysfunction-associated senescence (MiDAS), on the other hand, causes a decrease in the NAD-NADH ratio, which induces three main responses: (1) the inhibition of sirtuins, (2) the activation of AMPK and (3) the inhibition of PARP which blocks the NF-kB pathway. First, low levels of NAD+ decrease sirtuin activity. A decrease in the activity of SIRT3 and  SIRT5, located in the mitochondria, is associated with the activation of cell senescence (Wiley et al., 2016)). Second, a decreased NAD+/NADH ratio activates AMPK and p53, which inhibits the RNA binding protein Hu antigen R (HuR) from degrading the mRNAs encoding the cyclin-dependent kinase inhibitors, p21 and p16INK4a. This increases the activity of the pRB tumor suppressor, resulting in cell proliferation and growth arrest ((Wiley et al., 2016)). Additionally, p53 activation leads to the release of SASPs that lack IL-1-dependent factors but include the secretion of anti-inflammatory cytokine IL-10 and high levels of the pro-inflammatory cytokines CCL27 and TNF-α (Wiley et al., 2016). The activation of p53 also reduces glycolysis and promotes mitochondrial respiration, by inhibiting phosphoglycercate mutase (PGM) and inducing the expression of synthesis of cytochrome c oxidase 2 (SCO2). Furthermore, p53 activation inhibits the pentose phosphate pathway (PPP) by binding to glucose-6-phosphate dehydrogenase (G6PDH). Lastly, the low NAD+,NADH ratio inhibits ADP-ribose donor for poly-ADP ribose polymerase (PARP), which consecutively inhibits the NF-kB pathway. A downregulated NF-κB pathway then contributes to the pathogenic processes of various inflammatory diseases as well as the expression of various proinflammatory SASPs (Liu et al., 2017). 

As visible in this pathway, when senescence is induced by either OIS or MiDAS distinguishable effects on NAD metabolism are evident. Not only do these stimuli release distinct SASPs, but they exhibit distinct responses on the NAD-NADH ratio and subsequent related pathways. While MiDAS leads to a decrease in the NAD-NADH ratio, OIS causes an increase in this ratio and the NAD+ levels.

Linked pathways: Fatty acid beta oxidation; Canonical NF-KB pathway; Glycolysis; Oncogene induced senescence; Mitochondrial oxidative phosphorylation; TCA cycle
Diagram labels: CYTOPLASM; MITOCHONDRIA
References:
- Ohanna M et al. (2011) Senescent cells develop a PARP-1 and nuclear factor-{kappa}B-associated secretome (PNAS). Genes Dev. PMID 21646373
- Nacarelli T et al. (2019) NAD+metabolism governs the proinflammatory senescence-associated secretome. Nat Cell Biol. PMID 30778219
- Surjana D et al. (2010) Role of nicotinamide in DNA damage, mutagenesis, and DNA repair. J Nucleic Acids. PMID 20725615
- Horenstein AL et al. (2009) CD38 and CD157 ectoenzymes mark cell subsets in the human corneal limbus. Mol Med. PMID 19052657
- Wiley CD et al. (2016) Mitochondrial Dysfunction Induces Senescence with a Distinct Secretory Phenotype. Cell Metab. PMID 26686024
- Takebayashi S et al. (2015) Retinoblastoma protein promotes oxidative phosphorylation through upregulation of glycolytic genes in oncogene-induced senescent cells. Aging Cell. PMID 26009982
- Han X et al. . PMID 26890602
- Lee SM et al. (2012) Cytosolic malate dehydrogenase regulates senescence in human fibroblasts. Biogerontology. PMID 22971926
- Wiley CD et al. (2016) From Ancient Pathways to Aging Cells-Connecting Metabolism and Cellular Senescence. Cell Metab. PMID 27304503